One subsystem of Gut microbiome atlas model msp_0902, a genome-scale metabolic model of unclassified Oscillospiraceae (metagenomic species pangenome msp_0902): 18 reactions.
The model file names no subsystems; reactions are grouped by the subsystem or pathway that their identifiers have in BiGG, VMH, KEGG or MetaCyc, so a group may be only a fragment of its pathway.

1. L-Tyrosine:tRNA(Tyr) ligase (AMP-forming), EC 6.1.1.1
   ATP + H+ + L-Tyrosine + tRNA(Tyr) → PPi + AMP + L-Tyrosyl-tRNA(Tyr)  (cytosol)

2. L-Alanine:tRNA(Ala) ligase (AMP-forming), EC 6.1.1.7
   ATP + L-Alanine + H+ + tRNA(Ala) → PPi + AMP + L-Alanyl-tRNA  (cytosol)

3. L-Arginine:tRNA(Arg) ligase (AMP-forming), EC 6.1.1.19
   ATP + L-Arginine + H+ + tRNA(Arg) → PPi + AMP + L-Arginyl-tRNA  (cytosol)

4. L-Asparagine:tRNA(Asn) ligase (AMP-forming), EC 6.1.1.22
   ATP + H+ + L-Asparagine + tRNA(Asn) → PPi + AMP + Asn-tRNA(Asn)  (cytosol)

5. L-Cysteine:tRNA(Cys) ligase (AMP-forming), EC 6.1.1.16
   ATP + H+ + L-Cysteine + tRNA(Cys) → PPi + AMP + L-Cysteinyl-tRNA(Cys)  (cytosol)

6. L-Glutamine:tRNA(Gln) ligase (AMP-forming), EC 6.1.1.18
   ATP + L-Glutamine + H+ + tRNA(Gln) → PPi + AMP + Gln-tRNA(Gln)  (cytosol)

7. Glycine:tRNA(Gly) ligase (AMP-forming), EC 6.1.1.14
   ATP + Glycine + H+ + tRNA(Gly) → PPi + AMP + Glycyl-tRNA(Gly)  (cytosol)

8. L-Histidine:tRNA(His) ligase (AMP-forming), EC 6.1.1.21
   ATP + H+ + L-Histidine + tRNA(His) → PPi + AMP + L-Histidyl-tRNA(His)  (cytosol)

9. L-Isoleucine:tRNA(Ile) ligase (AMP-forming), EC 6.1.1.5
   ATP + H+ + L-Isoleucine + tRNA(Ile) → PPi + AMP + L-Isoleucyl-tRNA(Ile)  (cytosol)

10. L-Leucine:tRNA(Leu) ligase (AMP-forming), EC 6.1.1.4
   ATP + H+ + L-Leucine + tRNA(Leu) → PPi + AMP + L-Leucyl-tRNA  (cytosol)

11. L-Methionine:tRNAMet ligase (AMP-forming), EC 6.1.1.10
   ATP + L-Methionine + H+ + tRNA(Met) → PPi + AMP + L-Methionyl-tRNA  (cytosol)

12. L-Phenylalanine:tRNA(Ala) ligase (AMP-forming), EC 6.1.1.20
   ATP + L-Phenylalanine + H+ + tRNA(Phe) → PPi + AMP + L-Phenylalanyl-tRNA(Phe)  (cytosol)

13. L-Proline:tRNA(Pro) ligase (AMP-forming), EC 6.1.1.15
   ATP + H+ + L-Proline + tRNA(Pro) → PPi + AMP + L-Prolyl-tRNA(Pro)  (cytosol)

14. L-Serine:tRNA(Ser) ligase (AMP-forming), EC 6.1.1.11
   ATP + L-Serine + tRNA(Ser) → PPi + AMP + L-Seryl-tRNA(Ser)  (cytosol)

15. L-Threonine:tRNA(Thr) ligase (AMP-forming), EC 6.1.1.3
   ATP + L-Threonine + tRNA(Thr) → PPi + AMP + L-Threonyl-tRNA(Thr)  (cytosol)

16. L-Tryptophan -tRNA(Trp) ligase (AMP-forming), EC 6.1.1.2
   ATP + L-Tryptophan + H+ + tRNA(Trp) → PPi + AMP + L-Tryptophanyl-tRNA(Trp)  (cytosol)

17. L-Valine:tRNAVal ligase (AMP-forming), EC 6.1.1.9
   ATP + H+ + L-Valine + tRNA(Val) → PPi + AMP + L-Valyl-tRNA(Val)  (cytosol)

18. L-Aspartate:tRNA(Asp) ligase (AMP-forming), EC 6.1.1.12, 6.1.1.23
   ATP + L-Aspartate + H+ + tRNA(Asp) → PPi + AMP + L-Aspartyl-tRNA(Asp)  (cytosol)

Subsystem: Aminoacyl-tRNA biosynthesis